Aflatoxin biosynthesis in Drosophila persimilis
Subsystem of Path2Models BMID000000141359, a genome-scale metabolic model of Drosophila persimilis. It holds 1 reaction and 1 gene.
The model assigns no subsystems; reactions are grouped by the KEGG pathway of their KEGG reaction, so a group may be only a fragment of its pathway. Arrows are two-way because the pipeline did not curate directions.

1. Acetyl-CoA:carbon-dioxide ligase (ADP-forming) (MNXR358_i), EC 6.4.1.2
   H(+) + malonyl-CoA(5-) + ADP + phosphate <-> acetyl-CoA(4-) + ATP + bicarbonate  (intracellular)
   Genes: ACC [Dper_GL10605]